Organism: Natrinema longum. Proteins placed by automatic annotation (unreviewed entries).

Sub-pathway: chorismate from D-erythrose 4-phosphate and phosphoenolpyruvate
Step 3 of 7: 3-dehydroquinate dehydratase (EC 4.2.1.10). Genes: aroD (J0X27_10815, A0A8A2U7N9)
  3-dehydroquinate = 3-dehydroshikimate + H2O [RHEA:21096]
Step 4 of 7: shikimate dehydrogenase (NADP(+)) (EC 1.1.1.25). Genes: aroE (J0X27_11335, A0A8A2UE89)
  shikimate + NADP(+) = 3-dehydroshikimate + NADPH + H(+) [RHEA:17737]
Step 5 of 7: shikimate kinase (EC 2.7.1.71). Genes: aroK (J0X27_14240, A0A8A2U7I2)
  shikimate + ATP = 3-phosphoshikimate + ADP + H(+) [RHEA:13121]
Step 6 of 7: 3-phosphoshikimate 1-carboxyvinyltransferase (EC 2.5.1.19). Genes: aroA (J0X27_16805, A0A8A2U9K5)
  3-phosphoshikimate + phosphoenolpyruvate = 5-O-(1-carboxyvinyl)-3-phosphoshikimate + phosphate [RHEA:21256]
Step 7 of 7: chorismate synthase (EC 4.2.3.5). Genes: aroC (J0X27_15415, A0A8A2U7M5)
  5-O-(1-carboxyvinyl)-3-phosphoshikimate = chorismate + phosphate [RHEA:21020]

Pathway: chorismate biosynthesis (metabolic intermediate biosynthesis) in Natrinema longum.
